Organism: Sphaeramia orbicularis. Proteins placed by automatic annotation (unreviewed entries).

Other members. Genes: prps1b (A0A673C1F9)

Pathway: 5-phospho-alpha-D-ribose 1-diphosphate biosynthesis (metabolic intermediate biosynthesis) in Sphaeramia orbicularis.
